RNA degradation - Acinetobacter larvae
KEGG pathway ala03018
Organism: Acinetobacter larvae (Prokaryotes > Bacteria > other Gammaproteobacteria > Acinetobacter)
Projected from a reference pathway through KEGG orthologs, so not all of it need apply to this organism.
Class: Genetic Information Processing > Folding, sorting and degradation

The correct processing, quality control and turnover of cellular RNA molecules are critical to many aspects in the expression of genetic information. In eukaryotes, two major pathways of mRNA decay exist and both pathways are initiated by poly(A) shortening of the mRNA. In the 5' to 3' pathway, this is followed by decapping which then permits the 5' to 3' exonucleolytic degradation of transcripts. In the 3' to 5' pathway, the exosome, a large multisubunit complex, plays a key role. The exosome exists in archaeal cells, too. In bacteria, endoribonuclease E, a key enzyme involved in RNA decay and processing, organizes a protein complex called degradosome. RNase E or R interacts with the phosphate-dependent exoribonuclease polynucleotide phosphorylase, DEAD-box helicases, and additional factors in the RNA-degrading complex.

Genes
* BFG52_13850: RNA pyrophosphohydrolase [K08311; EC 3.6.1.-]
* BFG52_09070: ATP-dependent RNA helicase RhlB [K03732; EC 5.6.2.7]
* BFG52_06965: phosphopyruvate hydratase [K01689; EC 4.2.1.11]
* BFG52_01600: polyribonucleotide nucleotidyltransferase [K00962; EC 2.7.7.8]
* BFG52_14480: ribonuclease R [K12573; EC 3.1.13.1]
* BFG52_12860: transcription termination factor Rho [K03628]
* BFG52_00310: molecular chaperone DnaK [K04043]
* BFG52_04810: chaperonin GroL [K04077; EC 5.6.1.7]
* BFG52_09140: RNA chaperone Hfq [K03666]
* BFG52_10565: RNA degradosome polyphosphate kinase [K00937; EC 2.7.4.1]
* BFG52_12420: RNA degradosome polyphosphate kinase [K00937; EC 2.7.4.1]
* BFG52_12965: poly(A) polymerase [K00970; EC 2.7.7.19]
